One subsystem of Gut microbiome atlas model msp_0678, a genome-scale metabolic model of unclassified Ruminococcaceae (metagenomic species pangenome msp_0678): 3 reactions.
The model file names no subsystems; reactions are grouped by the subsystem or pathway that their identifiers have in BiGG, VMH, KEGG or MetaCyc, so a group may be only a fragment of its pathway.

1. ATP:riboflavin 5'-phosphotransferase, EC 2.7.1.26
   ATP + Riboflavin → ADP + FMN  (cytosol)

2. ATP:FMN adenylyltransferase, EC 2.7.7.2
   ATP + FMN → PPi + FAD  (cytosol)

3. pyrimidine phosphatase, EC 3.1.3.-
   H2O + 5-Amino-6--5-phosphoribitylaminouracil → Phosphate + H+ + 4--1-D-Ribitylamino-5-aminouracil  (cytosol)

Subsystem: Riboflavin metabolism